Lipid metabolism > glycerolipid biosynthesis > phosphatidate > endoplasmic reticulum phosphatidate biosynthesis
Salvia bowleyana, MapMan bin assignment (PLAZA 5.0)

Identifier: 5.2.1.2
Parent bin: Lipid metabolism > glycerolipid biosynthesis > phosphatidate
Child terms with annotated genes: Lipid metabolism > glycerolipid biosynthesis > phosphatidate > endoplasmic reticulum phosphatidate biosynthesis > NAD-dependent glycerol-3-phosphate dehydrogenase (4); Lipid metabolism > glycerolipid biosynthesis > phosphatidate > endoplasmic reticulum phosphatidate biosynthesis > glycerol-3-phosphate acyltransferase (GPAT4-8) (12); Lipid metabolism > glycerolipid biosynthesis > phosphatidate > endoplasmic reticulum phosphatidate biosynthesis > glycerol-3-phosphate acyltransferase (GPAT9) (2); Lipid metabolism > glycerolipid biosynthesis > phosphatidate > endoplasmic reticulum phosphatidate biosynthesis > lysophosphatidate acyltransferase (LPAT) (5)

Lipid metabolism > glycerolipid biosynthesis > phosphatidate > endoplasmic reticulum phosphatidate biosynthesis > NAD-dependent glycerol-3-phosphate dehydrogenase (4):
- SalBow6G5633
- SalBow5G0037
- SalBow6G6100
- SalBow5G0130

Lipid metabolism > glycerolipid biosynthesis > phosphatidate > endoplasmic reticulum phosphatidate biosynthesis > glycerol-3-phosphate acyltransferase (GPAT4-8) (12):
- SalBow5G4332
- SalBow5G3156
- SalBow6G0496
- SalBow3G0910
- SalBow8G3249
- SalBow2G2642
- SalBow6G5842
- SalBow1G7897
- SalBow5G3122
- SalBow3G2201
- SalBow5G1391
- SalBow3G4122

Lipid metabolism > glycerolipid biosynthesis > phosphatidate > endoplasmic reticulum phosphatidate biosynthesis > glycerol-3-phosphate acyltransferase (GPAT9) (2):
SalBow5G2197, SalBow5G2974

Lipid metabolism > glycerolipid biosynthesis > phosphatidate > endoplasmic reticulum phosphatidate biosynthesis > lysophosphatidate acyltransferase (LPAT) (5):
SalBow1G7335, SalBow1G8727, SalBow6G3424, SalBow6G6676, SalBow8G4940
